Organism: Tarenaya hassleriana
Source: MapMan bin assignment (PLAZA 5.0)

Genes assigned to this bin (1):
- THA.LOC104811804

MapMan bin: Coenzyme metabolism > biotin biosynthesis > bifunctional diaminopelargonic acid (DAPA) aminotransferase and dethiobiotin synthetase
Identifier: 7.6.2
Parent bin: Coenzyme metabolism > biotin biosynthesis
